A KEGG organism pathway
Organism: Dermochelys coriacea (leatherback sea turtle) (Eukaryotes > Animals > Reptiles > Testudines)
Genes are placed on KEGG's reference pathway by orthology. The organism may not use every step.

Reaction sequence 1 (genes listed for only part of it)
Step 1: [Protein]-L-serine + UDP-N-acetyl-D-galactosamine => Tn antigen. UDP-N-acetyl-D-galactosamine + [Protein]-L-serine <=> UDP + Tn antigen (R05907, EC 2.4.1.41). Catalysed by polypeptide N-acetylgalactosaminyltransferase: GALNT9 (119843625), GALNT17 (119844874), GALNT6 (119846038), GALNT1 (119850945), GALNT12 (119851059), GALNT11 (119851491), GALNT15 (119852270), GALNT14 (119853042), GALNT2 (119853256), 119853675, GALNT7 (119854315), GALNTL6 (119854317), GALNT8 (119855339), GALNT18 (119857229), GALNT16 (119857992), GALNT10 (119860821), GALNT3 (119863206), GALNT13 (119863369), GALNT5 (119863547).
Step 2: Tn antigen => Thomsen-Friedenreich antigen. UDP-D-galactose + Tn antigen <=> UDP + Thomsen-Friedenreich antigen (R05908, EC 2.4.1.122). Catalysed by glycoprotein-N-acetylgalactosamine 3-beta-galactosyltransferase: 119845895, 119845957, C1GALT1 (119850980); C1GALT1-specific chaperone 1: C1GALT1C1 (119861257).
Step 3: Thomsen-Friedenreich antigen => (Gal)1 (GalNAc)1 (GlcNAc)1 (Ser/Thr)1. UDP-N-acetyl-D-glucosamine + Thomsen-Friedenreich antigen <=> UDP + G00025 (R05912, EC 2.4.1.102). Catalysed by beta-1,3-galactosyl-O-glycosyl-glycoprotein beta-1,6-N-acetylglucosaminyltransferase: GCNT1 (119855858); N-acetylglucosaminyltransferase 3, mucin type: GCNT3 (119862848); beta-1,6-N-acetylglucosaminyltransferase 4: GCNT4 (119856268).
Step 4: From the product of step 1: Tn antigen => (GalNAc)1 (GlcNAc)1 (Ser/Thr)1. Reaction R05909. No gene is listed for this step.
Step 5: (GalNAc)1 (GlcNAc)1 (Ser/Thr)1 => (GalNAc)1 (GlcNAc)2 (Ser/Thr)1. UDP-N-acetyl-D-glucosamine + G00028 <=> UDP + G00029 (R05915, EC 2.4.1.148). Catalysed by N-acetylglucosaminyltransferase 3, mucin type: GCNT3.
Step 6: From the product of step 1: Tn antigen => (GalNAc)1 (GlcNAc)1 (Ser/Thr)1. UDP-N-acetyl-D-glucosamine + Tn antigen <=> UDP + G00031 (R05910, EC 2.4.1.102). Catalysed by beta-1,3-galactosyl-O-glycosyl-glycoprotein beta-1,6-N-acetylglucosaminyltransferase: GCNT1.

Further reactions
Tn antigen => Sialyl-Tn antigen. CMP-N-acetylneuraminate + Tn antigen <=> CMP + Sialyl-Tn antigen (R05911, EC 2.4.3.3). Catalysed by alpha-N-acetylgalactosaminide alpha-2,6-sialyltransferase (sialyltransferase 7A): ST6GALNAC1 (119842970).
Thomsen-Friedenreich antigen => Sialyl T antigen. CMP-N-acetylneuraminate + Thomsen-Friedenreich antigen <=> CMP + Sialyl T antigen (R05913, EC 2.4.3.4). Catalysed by beta-galactoside alpha-2,3-sialyltransferase (sialyltransferase 4A): ST3GAL1 (119850925); beta-galactoside alpha-2,3-sialyltransferase (sialyltransferase 4B): ST3GAL2 (119841271).
Sialyl T antigen => (Gal)1 (GalNAc)1 (Neu5Ac)2 (Ser/Thr)1. CMP-N-acetylneuraminate + Sialyl T antigen <=> CMP + G00027 (R05914, EC 2.4.3.3, 2.4.3.7). Catalysed by N-acetylgalactosaminide alpha-2,6-sialyltransferase (sialyltransferase 7C): ST6GALNAC3 (119860777); N-acetylgalactosaminide alpha-2,6-sialyltransferase (sialyltransferase 7D): 119844351; alpha-N-acetylgalactosaminide alpha-2,6-sialyltransferase (sialyltransferase 7A): ST6GALNAC1; alpha-N-acetylgalactosaminide alpha-2,6-sialyltransferase (sialyltransferase 7B): ST6GALNAC2 (119843085), 119843173.
Thomsen-Friedenreich antigen => (Gal)1 (GalNAc)1 (Neu5Ac)1 (Ser/Thr)1. CMP-N-acetylneuraminate + Thomsen-Friedenreich antigen <=> CMP + G10794 (R12704, EC 2.4.3.3). Catalysed by alpha-N-acetylgalactosaminide alpha-2,6-sialyltransferase (sialyltransferase 7A): ST6GALNAC1; alpha-N-acetylgalactosaminide alpha-2,6-sialyltransferase (sialyltransferase 7B): ST6GALNAC2, 119843173.
Thomsen-Friedenreich antigen => (Gal)1 (GalNAc)1 (GlcNAc)1 (Ser/Thr)1. UDP-N-acetyl-D-glucosamine + Thomsen-Friedenreich antigen <=> UDP + G13153 (R12705). Catalysed by beta-1,3-N-acetylglucosaminyltransferase 3: B3GNT3 (119848387).
(GalNAc)1 (GlcNAc)1 (Ser/Thr)1 => (Gal)1 (GalNAc)1 (GlcNAc)1 (Ser/Thr)1. UDP-D-galactose + G00031 <=> UDP + G00032 (R07628, EC 2.4.1.-). Catalysed by beta-1,4-galactosyltransferase 5: B4GALT5 (119841730).

This pathway is Mucin type O-glycan biosynthesis - Dermochelys coriacea (leatherback sea turtle).
KEGG pathway dcc00512
Class: Metabolism > Glycan biosynthesis and metabolism

O-glycans are a class of glycans that modify serine or threonine residues of proteins. Biosynthesis of O-glycans starts from the transfer of N-acetylgalactosamine (GalNAc) to serine or threonine. The first GalNAc may be extended with sugars including galactose, N-acetylglucosamine, fucose, or sialic acid, but not mannose, glucose, or xylose. Depending on the sugars added, there are four common O-glycan core structures, cores 1 through 4, and an additional four, cores 5 though 8. Mucins are highly O-glycosylated glycoproteins ubiquitous in mucous secretions on cell surfaces and in body fluids. Mucin O-glycans can be branched, and many sugars or groups of sugars are antigenic. Important modifications of mucin O-glycans include O-acetylation of sialic acid and O-sulfation of galactose and N-acetylglucosamine.
